7-cyano-7-deazaguanine biosynthesis in Frankia casuarinae

Class: Purine metabolism. Proteins placed by automatic annotation (unreviewed entries).

Member: 6-carboxytetrahydropterin synthase (EC 4.1.2.50). Genes: Francci3_3381 (Q2J7K6), Francci3_1755 (Q2JC61)
  7,8-dihydroneopterin 3'-triphosphate + H2O = 6-carboxy-5,6,7,8-tetrahydropterin + triphosphate + acetaldehyde + 2 H(+) [RHEA:27966]
Member: 7-carboxy-7-deazaguanine synthase (EC 4.3.99.3). Genes: queE (Francci3_3380, Q2J7K7), queE (Francci3_1753, Q2JC63)
  6-carboxy-5,6,7,8-tetrahydropterin + H(+) = 7-carboxy-7-carbaguanine + NH4(+) [RHEA:27974]
